Organism: Lupinus albus
Source: MapMan bin assignment (PLAZA 5.0)

Genes assigned to this bin (3):
- Lalb_Chr16g0377261
- Lalb_Chr05g0211911
- Lalb_Chr09g0321291

MapMan bin: Amino acid metabolism > biosynthesis > serine family > non-photorespiratory serine > phosphoserine aminotransferase
Identifier: 4.1.4.1.2
Parent bin: Amino acid metabolism > biosynthesis > serine family > non-photorespiratory serine
